A KEGG organism pathway
Organism: Actinomadura citrea (Prokaryotes > Bacteria > Actinomycetota > Actinomadura)
The steps and any description are KEGG's general ones. This genome's genes are matched to them by orthology.

Reactions:
  Chorismate <=> Isochorismate (R01717, EC 5.4.4.2). Catalysed by menaquinone-specific isochorismate synthase: OG979_39505.
  2,3-Dihydroxybenzoate => Enterochelin. 6 ATP + 3 2,3-Dihydroxybenzoate + 3 L-Serine <=> Enterochelin + 6 AMP + 6 Diphosphate (R07644, EC 6.3.2.14). Catalysed by 2,3-dihydroxybenzoate---[aryl-carrier protein] ligase: OG979_41200.
  Isochorismate => Salicylate. Isochorismate <=> Salicylate + Pyruvate (R06602, EC 4.2.99.21). Catalysed by salicylate synthetase: OG979_41175; isochorismate pyruvate lyase: OG979_19620.

This pathway is Biosynthesis of siderophore group nonribosomal peptides - Actinomadura citrea.
KEGG pathway acir01053
Class: Metabolism > Metabolism of terpenoids and polyketides
